Organism: Dioscorea dumetorum
Source: MapMan bin assignment (PLAZA 5.0)

Genes assigned to this bin (1):
- DDU613G0132

MapMan bin: Lipid metabolism > lipid degradation > fatty acid degradation > auxiliary degradation activities > dienoyl-CoA isomerase
Identifier: 5.7.3.5.2
Parent bin: Lipid metabolism > lipid degradation > fatty acid degradation > auxiliary degradation activities
